Proline biosynthesis in Trichothermofontia sichuanensis B231

Genome GCF_026240635.1 (Cyanobacteriota); 3 of 4 orthologous groups present.

- ProB, Glutamate 5-kinase (COG0263; EC 2.7.2.11): OOK60_RS03225 (WP_265902632.1, 379 aa)
  L-glutamate + ATP = L-glutamyl 5-phosphate + ADP
- ProA, Gamma-glutamyl phosphate reductase (COG0014; EC 1.2.1.41): OOK60_RS07390 (WP_265903705.1, 424 aa), OOK60_RS13680 (WP_265901061.1, 457 aa)
  L-glutamate 5-semialdehyde + phosphate + NADP(+) = L-glutamyl 5-phosphate + NADPH + H(+)
- ProC, Pyrroline-5-carboxylate reductase (COG0345; EC 1.5.1.2): OOK60_RS10680 (WP_265900494.1, 274 aa)
  (1) L-proline + NAD(+) = (S)-1-pyrroline-5-carboxylate + NADH + 2 H(+). (2) L-proline + NADP(+) = (S)-1-pyrroline-5-carboxylate + NADPH + 2 H(+)
Not found in this genome: OCDMu (COG2423)
